One subsystem of AGORA2 Bulleidia extructa W1219, a genome-scale metabolic model of Bulleidia extructa W1219, version 2.01: 9 reactions and 8 genes.

1. chorismate synthase, EC 4.2.3.5
   5-O-(1-Carboxyvinyl)-3-phosphoshikimate -> chorismate + hydrogenphosphate  (cytosol)
   Genes: 679192.3.141.peg

2. chorismate mutase, EC 5.4.99.5
   chorismate -> Prephenate  (cytosol)
   Genes: 679192.3.350_10.peg

3. L-arogenate:2-oxoglutarate aminotransferase, EC 2.6.1.57
   L-Arogenate + Oxaloacetate <-> L-aspartate + Prephenate  (cytosol)
   Genes: 679192.3.777_21_16.peg or 679192.3.777_21_16.peg

4. 3-deoxy-D-arabino-heptulosonate 7-phosphate synthetase, EC 4.1.2.15
   D-Erythrose 4-phosphate + Water + Phosphoenolpyruvate -> 2-Dehydro-3-deoxy-D-arabino-heptonate 7-phosphate + hydrogenphosphate  (cytosol)
   Genes: unknown gene and g.2936.peg.533 and unknown gene

5. 3-dehydroquinate synthase, EC 4.2.3.4
   2-Dehydro-3-deoxy-D-arabino-heptonate 7-phosphate -> 3-Dehydroquinate + hydrogenphosphate  (cytosol)
   Genes: g.2936.peg.368

6. 3-dehydroquinate dehydratase, irreversible, EC 4.2.1.10
   3-Dehydroquinate -> 3-Dehydroshikimate + Water  (cytosol)
   Genes: g.2936.peg.853

7. shikimate dehydrogenase, EC 1.1.1.25
   3-Dehydroshikimate + proton + Nicotinamide adenine dinucleotide phosphate - reduced <-> Nicotinamide adenine dinucleotide phosphate + Shikimate  (cytosol)
   Genes: g.2936.peg.67

8. shikimate kinase, EC 2.7.1.71
   ATP + Shikimate -> ADP + proton + Shikimate 5-phosphate  (cytosol)
   Genes: 679192.3.140.peg

9. Phenylalanine Transaminase, EC 2.6.1.1, 2.6.1.42, 2.6.1.5, 2.6.1.57, 2.6.1.58, 2.6.1.9
   2-Oxoglutarate + L-phenylalanine <-> L-glutamate + keto-phenylpyruvate  (cytosol)
   Genes: 679192.3.777_21_16.peg or 679192.3.777_21_16.peg

Subsystem: Phenylalanine metabolism